MapMan bin: Protein biosynthesis > ribosome biogenesis > large ribosomal subunit (LSU) > LSU proteome > component RPL13
Species: Fragaria vesca
Database: MapMan bin assignment (PLAZA 5.0)
Identifier: 17.1.2.1.13
Parent bin: Protein biosynthesis > ribosome biogenesis > large ribosomal subunit (LSU) > LSU proteome

Genes assigned to this bin (3):
- FvH4_1g22670
- FvH4_7g33460
- FvH4_7g33500
